L-lysine biosynthesis via DAP pathway in Roseateles aquatilis

Class: Amino-acid biosynthesis. Proteins placed by automatic annotation (unreviewed entries).

Sub-pathway: (S)-tetrahydrodipicolinate from L-aspartate
Step 1 of 4: aspartate kinase (EC 2.7.2.4). Genes: CDN99_10530 (A0A246JGA7)
  L-aspartate + ATP = 4-phospho-L-aspartate + ADP [RHEA:23776]
Step 2 of 4: aspartate-semialdehyde dehydrogenase (EC 1.2.1.11). Genes: asd (CDN99_24760, A0A246IV55)
  L-aspartate 4-semialdehyde + phosphate + NADP(+) = 4-phospho-L-aspartate + NADPH + H(+) [RHEA:24284]
Step 3 of 4: 4-hydroxy-tetrahydrodipicolinate synthase (EC 4.3.3.7). Genes: dapA (CDN99_00210, A0A246JKF4)
  L-aspartate 4-semialdehyde + pyruvate = (2S,4S)-4-hydroxy-2,3,4,5-tetrahydrodipicolinate + H2O + H(+) [RHEA:34171]
Step 4 of 4: 4-hydroxy-tetrahydrodipicolinate reductase (EC 1.17.1.8). Genes: dapB (CDN99_15970, A0A246J735)
  (S)-2,3,4,5-tetrahydrodipicolinate + NAD(+) + H2O = (2S,4S)-4-hydroxy-2,3,4,5-tetrahydrodipicolinate + NADH + H(+) [RHEA:35323]
  (S)-2,3,4,5-tetrahydrodipicolinate + NADP(+) + H2O = (2S,4S)-4-hydroxy-2,3,4,5-tetrahydrodipicolinate + NADPH + H(+) [RHEA:35331]

Sub-pathway: LL-2,6-diaminopimelate from (S)-tetrahydrodipicolinate (succinylase route)
Step 1 of 3: 2,3,4,5-tetrahydropyridine-2,6-dicarboxylate N-succinyltransferase (EC 2.3.1.117). Genes: dapD (CDN99_24900, A0A246IV53)
  (S)-2,3,4,5-tetrahydrodipicolinate + succinyl-CoA + H2O = (S)-2-succinylamino-6-oxoheptanedioate + CoA [RHEA:17325]
Step 3 of 3: succinyl-diaminopimelate desuccinylase (EC 3.5.1.18). Genes: dapE (CDN99_24890, A0A246IWE9)
  N-succinyl-(2S,6S)-2,6-diaminopimelate + H2O = (2S,6S)-2,6-diaminopimelate + succinate [RHEA:22608]

Sub-pathway: DL-2,6-diaminopimelate from LL-2,6-diaminopimelate
Step 1 of 1: diaminopimelate epimerase (EC 5.1.1.7). Genes: dapF (CDN99_13690, A0A246JCU8)
  (2S,6S)-2,6-diaminopimelate = meso-2,6-diaminopimelate [RHEA:15393]

Sub-pathway: L-lysine from DL-2,6-diaminopimelate
Step 1 of 1: diaminopimelate decarboxylase (EC 4.1.1.20). Genes: lysA (CDN99_18770, A0A246J4X7)
  meso-2,6-diaminopimelate + H(+) = L-lysine + CO2 [RHEA:15101]
